Organism: Nocardiopsis algeriensis. Proteins placed by automatic annotation (unreviewed entries).

Member: N-acetylmuramic acid 6-phosphate etherase (EC 4.2.1.126). Genes: murQ (FHS13_002667, A0A841IR76)
  N-acetyl-D-muramate 6-phosphate + H2O = N-acetyl-D-glucosamine 6-phosphate + (R)-lactate [RHEA:26410]

Pathway: N-acetylmuramate degradation (amino-sugar metabolism) in Nocardiopsis algeriensis.
